BGLAP
Organism: Sus scrofa
Protein name: Osteocalcin

Receptors in cell-cell communication lists:
GPR158: listed by ConnectomeDB2025; inferred from the human pair; PMID 28851741
GPR37: listed by ConnectomeDB2025; inferred from the human pair; PMID 34678058
GPRC6A: listed by ConnectomeDB2025; inferred from the human pair; PMID 27673554